Molybdopterin biosynthesis in Streptantibioticus cattleyicolor NRRL 8057 DSM 46488

Genome GCF_000237305.1 (Actinomycetota); 9 of 12 orthologous groups present.

- ModA, ABC-type molybdate transport system, periplasmic component (COG0725): SCAT_RS07620 (WP_014152062.1, 233 aa), SCAT_RS27245 (WP_014144753.1, 264 aa)
- ModB, ABC-type molybdate transport system, permease component (COG4149): SCAT_RS27240 (WP_231905267.1, 626 aa)
- MoaA, GTP 3',8-cyclase MoaA (COG2896; EC 4.1.99.22): SCAT_RS12860 (WP_014141779.1, 329 aa), SCAT_RS21805 (WP_014143648.1, 369 aa)
- MoaC, Molybdenum cofactor biosynthesis enzyme MoaC (COG0315; EC 4.6.1.17): SCAT_RS18405 (WP_014142940.1, 160 aa)
- MoaE, Molybdopterin synthase catalytic subunit MoaE (COG0314; EC 2.8.1.12): SCAT_RS27350 (WP_014144775.1, 156 aa)
- MoaD, Molybdopterin synthase sulfur carrier subunit MoaD (COG1977; EC 2.8.1.12): SCAT_RS17240 (WP_014142697.1, 98 aa), SCAT_RS19605 (WP_014143193.1, 92 aa)
- ThiF, Molybdopterin biosynthesis adenylyltransferase (COG0476; EC 2.7.7.80): SCAT_RS27225 (WP_014144749.1, 392 aa)
- MoeA, Molybdopterin Mo-transferase (COG0303; EC 2.10.1.1): SCAT_RS18410 (WP_014142941.1, 473 aa), SCAT_RS22510 (WP_078590882.1, 454 aa)
- MoaB, Molybdopterin adenylyltransferase MoaB/MogA (COG0521; EC 2.7.7.75): SCAT_RS18400 (WP_014142939.1, 171 aa)
Not found in this genome: ModC (COG4148), MobA (COG0746), MobB (COG1763)
